phytate degradation I

Organism: Chromochloris zofingiensis
Source: CzofingiensisCyc enzyme list, placed on PMN pathways by enzyme name (computationally predicted pathway/genome database)

Reactions in order:
1. phytate + H2O => D-myo-inositol (1,2,3,5,6) pentakisphosphate + phosphate (EC 3.1.3.26; RXN-7241)
   enzyme: myo-inositol-hexakisphosphate 4-phosphohydrolase, encoded by Cz09g05130
2. D-myo-inositol (1,2,3,5,6) pentakisphosphate + H2O => D-myo-inositol (1,2,3,6) tetrakisphosphate + phosphate (RXN-7247)
   no enzyme is linked to this step in the database
3. D-myo-inositol (1,2,3,6) tetrakisphosphate + H2O => D-myo-inositol (1,2,3) trisphosphate + phosphate (RXN-7248)
   no enzyme is linked to this step in the database
4. D-myo-inositol (1,2,3) trisphosphate + H2O => D-myo-inositol (1,2) bisphosphate + phosphate (EC 3.1.3.62; RXN-7250)
   no enzyme is linked to this step in the database
5. D-myo-inositol (1,2,3,6) tetrakisphosphate + H2O => D-myo-inositol (1,2,6) trisphosphate + phosphate (RXN-7249)
   no enzyme is linked to this step in the database
   follows step 2
6. phytate + H2O => D-myo-inositol (1,2,4,5,6)-pentakisphosphate + phosphate (EC 3.1.3.8; RXN0-1001)
   enzyme: 3-phytase, encoded by Cz08g13100
7. D-myo-inositol (1,2,4,5,6)-pentakisphosphate + H2O => D-myo-inositol (1,2,5,6) tetrakisphosphate + phosphate (RXN-7243)
   no enzyme is linked to this step in the database
8. D-myo-inositol (1,2,3,5,6) pentakisphosphate + H2O => D-myo-inositol (1,2,5,6) tetrakisphosphate + phosphate (RXN-7242)
   no enzyme is linked to this step in the database
   follows step 1
9. D-myo-inositol (1,2,5,6) tetrakisphosphate + H2O => D-myo-inositol (1,2,6) trisphosphate + phosphate (RXN-7244)
   no enzyme is linked to this step in the database
   follows step 7
10. D-myo-inositol (1,2,6) trisphosphate + H2O => D-myo-inositol (1,2) bisphosphate + phosphate (RXN-7245)
   no enzyme is linked to this step in the database
   follows step 5
11. D-myo-inositol (1,2) bisphosphate + H2O => 1D-myo-inositol 1-monophosphate + phosphate (EC 3.1.3; RXN-7251)
   no enzyme is linked to this step in the database
   follows step 4
12. H2O + 1D-myo-inositol 1-monophosphate => myo-inositol + phosphate (EC 3.1.3.25; RXN0-5408)
   no enzyme is linked to this step in the database
13. D-myo-inositol (1,2) bisphosphate + H2O => 1D-myo-inositol 2-monophosphate + phosphate (EC 3.1.3.62; RXN-7246)
   no enzyme is linked to this step in the database
   follows step 4, 10
14. 1D-myo-inositol 2-monophosphate + H2O => myo-inositol + phosphate (EC 3.1.3.25; RXN-7253)
   no enzyme is linked to this step in the database

Genes (2): Cz09g05130, Cz08g13100

Identifier: PWY-4702
Pathway class: Phytate Degradation
Evidence in the reference record: experimental
References: PMID 10879469, 12405789

Summary (from the reference record of this pathway):
General Information: Phytate (phytic acid) is the most abundant myo-inositol phosphate (hexakisphosphate) in plant cells. Phytate serves as a storage form of myo-inositol, phosphate and mineral nutrients for utilization during seed germination and seedling growth. It is deposited within single-membrane storage organelles referred to as protein bodies and is usually present as mixed complexes with minerals (K+, Mg2+, Ca2+, Fe2+, Zn2+) known as phytin [PMID 11590064, 8744268]. Up to 80% of the total seed phosphorus is stored in phytin [PMID 15700415]. Although phytate is found in large quantities in seeds, it is also present in other plant tissues and organs such as pollen, roots, tuber and turions (for review see [PMID 14568069]). The potential of phytate to form very stable complexes with mineral and proteins confers upon this molecule its notorious antinutritional properties. Humans and monogastric animals lack the hydrolytic phytases in their digestive tract. Therefore, the high concentrations of phytate in food grains and its ability to chelate mineral cations compromise mineral absorption. Undigested phytate in animal waste also contributes to eutrophication and environmental phosphorus pollution [PMID 11590064, 11906835]. The degradation of phytate is achieved by a group of enzymes called phytases which have been mostly studied in microorganisms and plants. Phytases belong to a special class of phosphomonoesterases and are capable of initiating the stepwise release of phosphate from phytate. Phytases are used to reduce the level of phosphate pollution in areas of intensive animal production. Addition of adequate amounts of microbial phytases in animal feed improves the utilization of phosphate from phytate, allowing for a reduction in inorganic phosphate supplementation in the diets for simple-stomached animals. As a result, the fecal phosphate excretion of these animals may be reduced by up to 50%. Finally, phytases can improve the nutritional value of plant-based foods (especially grains) by increasing the availability of the minerals chelated in phytin. This Pathway in Plants: The degradation of phytate into myo-inositol phosphate intermediates and, finally, myo-inositol, is performed by phytases which catalyze the removal of all the phosphate residues of the phytate molecule in a sequential order. Each myo-inositol intermediate is released from the enzyme and may become a substrate for further hydrolysis [PMID 12405789]. To date two main types of phytases have been described: 3-phytases (myo-inositol hexakisphosphate 3-phosphorylase, EC 3.1.3.8) and 4-phytases (myo-inositol hexakisphosphate 6-phosphorylase, EC 3.1.3.26), which lead to the production of Ins(1,2,4,5,6)P5 and Ins(1,2,3,5,6)P5, respectively, from phytate. The main phytate degradation route elucidated in legumes, cereals, Saccharomyces cerevisiae and Pseudomonas, then, goes from the conversion of either of these two compounds to Ins(1,2,5,6)P4, Ins(1,2,6)P3 and Ins(1,2)P2 [PMID 12405789]. A minor route proceeds through the dephosphorylation of Ins(1,2,3,5,6)P5 to Ins(1,2,3,6)P4. This minor branch results from lesser activities from the same enzymes involved in the catalysis of the reaction of the main branch, rather than that of the activity of a different set of enzymes [PMID 12405789, 10879469]. Note on Inositol Phosphates: Inositol phosphates containing the (1,2,3)-trisphosphate cluster are iron-binding antioxidants [PMID 9034232], and Ins(1,2,3,6)P4 has a structure that is moderately effective in opening calcium channels [PMID 9160166, 8141257]. In addition, Ins(1,2,6)P3 has anti-inflammatory and antisecretory properties.
